A KEGG organism pathway
Organism: Nocardia tengchongensis (Prokaryotes > Bacteria > Actinomycetota > Nocardia)
Genes are placed on KEGG's reference pathway by orthology. The organism may not use every step.

[Reactions]
alpha-Aminopropiononitrile => Alanine. alpha-Aminopropiononitrile + 2 H2O <=> Alanine + Ammonia (R03542, EC 3.5.5.1). Catalysed by nitrilase: KHQ06_01410.
gamma-Amino-gamma-cyanobutanoate => Glutamate. gamma-Amino-gamma-cyanobutanoate + 2 H2O <=> Glutamate + Ammonia (R01887, EC 3.5.5.1). Catalysed by nitrilase: KHQ06_01410.
3-Cyano-L-alanine => gamma-Glutamyl-beta-cyanoalanine. 3-Cyano-L-alanine + L-Glutamate <=> gamma-Glutamyl-beta-cyanoalanine + H2O (R03970, EC 2.3.2.2). Catalysed by gamma-glutamyltranspeptidase / glutathione hydrolase: KHQ06_28420.
3-Aminopropiononitrile => gamma-Glutamyl-beta-aminopropiononitrile. 3-Aminopropiononitrile + L-Glutamate <=> gamma-Glutamyl-beta-aminopropiononitrile + H2O (R03971, EC 2.3.2.2). Catalysed by gamma-glutamyltranspeptidase / glutathione hydrolase: KHQ06_28420.
Dhurrin => (S)-4-Hydroxymandelonitrile. Dhurrin + H2O <=> (S)-4-Hydroxymandelonitrile + beta-D-Glucose (R10035, EC 3.2.1.21). Catalysed by beta-glucosidase: KHQ06_19955; beta-glucosidase: KHQ06_00865, KHQ06_11675, KHQ06_13795, KHQ06_19740, KHQ06_24920, KHQ06_24925, KHQ06_37340.
Glycine <=> L-Serine. 5,10-Methylenetetrahydrofolate + Glycine + H2O <=> Tetrahydrofolate + L-Serine (R00945, EC 2.1.2.1). Catalysed by glycine hydroxymethyltransferase: KHQ06_11765.
Prunasin => Mandelonitrile. Prunasin + H2O <=> Mandelonitrile + D-Glucose (R02558, EC 3.2.1.21). Catalysed by beta-glucosidase: KHQ06_19955; beta-glucosidase: KHQ06_00865, KHQ06_11675, KHQ06_13795, KHQ06_19740, KHQ06_24920, KHQ06_24925, KHQ06_37340.
Amygdalin => Prunasin. Prunasin + D-Glucose <=> Amygdalin + H2O (R02985, EC 3.2.1.21). Catalysed by beta-glucosidase: KHQ06_19955; beta-glucosidase: KHQ06_00865, KHQ06_11675, KHQ06_13795, KHQ06_19740, KHQ06_24920, KHQ06_24925, KHQ06_37340.
Lotaustralin => (2R)-2-Hydroxy-2-methylbutanenitrile. Lotaustralin + H2O <=> (2R)-2-Hydroxy-2-methylbutanenitrile + beta-D-Glucose (R10039, EC 3.2.1.21). Catalysed by beta-glucosidase: KHQ06_19955; beta-glucosidase: KHQ06_00865, KHQ06_11675, KHQ06_13795, KHQ06_19740, KHQ06_24920, KHQ06_24925, KHQ06_37340.
Linamarin => Acetone cyanohydrin. Linamarin + H2O <=> Acetone cyanohydrin + beta-D-Glucose (R10040, EC 3.2.1.21). Catalysed by beta-glucosidase: KHQ06_19955; beta-glucosidase: KHQ06_00865, KHQ06_11675, KHQ06_13795, KHQ06_19740, KHQ06_24920, KHQ06_24925, KHQ06_37340.

This pathway is Cyanoamino acid metabolism - Nocardia tengchongensis.
KEGG pathway ntc00460
Class: Metabolism > Metabolism of other amino acids
